# Quorum sensing - Arcobacter defluvii
KEGG pathway adz02024
Organism: Arcobacter defluvii (Prokaryotes > Bacteria > Campylobacterota > Arcobacter)
Derived from the reference map by orthology, which does not show that the pathway is active here.
Class: Cellular Processes > Cellular community - prokaryotes

Quorum sensing (QS) is a regulatory system that allows bacteria to share information about cell density and adjust gene expression accordingly. All QS bacteria produce and release chemical signal molecules called autoinducers (AIs) that increase in concentration as a function of cell density. The most commonly studied AIs belong to one of the following three categories: acylated homoserine lactones, also referred to as AI-1, used by Gram-negative bacteria; peptide signals, used by Gram-positive bacteria; and AI-2, used by both Gram-negative and Gram-positive bacteria. QS can be divided into at least 4 steps: production of AIs by the bacterial cell; release of AIs, either actively or passively, into the surrounding environment; recognition of AIs by specific receptors; and leading to changes in gene regulation once they exceed a threshold concentration. The processes controlled by QS include virulence, competence, conjugation, antibiotic production, motility, sporulation, and biofilm formation.

## Interactions and regulation (reference wiring, genes placed by orthology)
luxS is linked to R-THMF (relation type not given).

## Genes
luxS (ADFLV_0224): S-ribosylhomocysteine lyase [K07173; EC 4.4.1.21]
trpE (ADFLV_0804): anthranilate synthase component I [K01657; EC 4.1.3.27]
trpG (ADFLV_2615): anthranilate phosphoribosyltransferase / anthranilate synthase component II, TrpG subunit [K01658; EC 4.1.3.27]
aroG (ADFLV_0373): 2-dehydro-3-deoxyphosphoheptonate aldolase (DAHP synthetase, class II) [K01626; EC 2.5.1.54]
ADFLV_1669: two-component system response regulator [K07667]
ADFLV_2155: periplasmic ligand-binding domain-containing protein [K01999]
ADFLV_1811: Dystroglycan-type cadherin-like domain-containing protein (DUF4347 domain) [K20276]
fadD (ADFLV_1958): long-chain acyl-CoA synthetase [K01897; EC 6.2.1.3]
ADFLV_2561: transcriptional regulator, Crp/Fnr family [K10914]
ribA1 (ADFLV_0212): GTP cyclohydrolase II [K01497; EC 3.5.4.25]
ribA2 (ADFLV_1620): GTP cyclohydrolase II [K01497; EC 3.5.4.25]
ribD (ADFLV_2674): diaminohydroxyphosphoribosylaminopyrimidine deaminase / 5-amino-6-(5-phosphoribosylamino)uracil reductase [K11752; EC 3.5.4.26, 1.1.1.193]
ADFLV_2949: RND family efflux system, outer membrane channel protein, TolC family [K18139]
ADFLV_0242: extracellular solute-binding protein [K02035]
ADFLV_0366: dipeptide/oligopeptide/nickel ABC transporter, permease protein [K02033]
ADFLV_1070: ABC transporter, permease protein [K02034]
ADFLV_2595: putative dipeptide/oligopeptide/nickel ABC transporter, ATP-binding protein [K02031]
ADFLV_0682: ABC transporter, ATP-binding protein [K02032]
oxaA (ADFLV_2150): membrane protein insertase, YidC/Oxa1 family [K03217]
secE (ADFLV_2584): preprotein translocase SecYEG, SecE subunit [K03073]
secG (ADFLV_2908): preprotein translocase SecYEG, SecG subunit [K03075]
secY (ADFLV_0923): preprotein translocase SecYEG, SecY subunit [K03076]
yajC (ADFLV_0535): preprotein translocase subunit YajC [K03210]
secA (ADFLV_1392): preprotein translocase, SecA subunit [K03070; EC 7.4.2.8]
ftsY (ADFLV_1065): cell division protein FtsY [K03110]
ffh (ADFLV_2518): signal recognition particle protein [K03106; EC 3.6.5.4]
